Organism: Lawsonia intracellularis PHE/MN1-00. Proteins placed by automatic annotation (unreviewed entries).

Other members. Genes: lsp (LI1052, Q1MPH1)

Pathway: lipoprotein biosynthesis (signal peptide cleavage) (protein modification) in Lawsonia intracellularis PHE/MN1-00.
